MapMan bin: Protein translocation > chloroplast > thylakoid membrane SRP insertion system > SRP43-SRP54 transit complex
Species: Oryza alta
Database: MapMan bin assignment (PLAZA 5.0)
Identifier: 23.1.7.3
Parent bin: Protein translocation > chloroplast > thylakoid membrane SRP insertion system
Child terms with annotated genes: Protein translocation > chloroplast > thylakoid membrane SRP insertion system > SRP43-SRP54 transit complex > component cpSRP43 (1); Protein translocation > chloroplast > thylakoid membrane SRP insertion system > SRP43-SRP54 transit complex > component cpSRP54 (3)

Protein translocation > chloroplast > thylakoid membrane SRP insertion system > SRP43-SRP54 transit complex > component cpSRP43 (1):
GWHGAZTO021968

Protein translocation > chloroplast > thylakoid membrane SRP insertion system > SRP43-SRP54 transit complex > component cpSRP54 (3):
- GWHGAZTO010498
- GWHGAZTO062688
- GWHGAZTO062689
